EMBL GEMs Ignatzschineria larvae DSM 13226: Exchange and demand reactions
Organism: Ignatzschineria larvae DSM 13226
153 reactions.

Boundary reactions, extracellular space, both ways: (R)-Propane-1,2-diol; H2O; 2',3'-Cyclic AMP; 2',3'-Cyclic CMP; 2',3'-Cyclic GMP; 2',3'-Cyclic UMP; H+; 2-Phosphoglycolate; 3,4-Dihydroxybenzoate; L-Leucine; 3 Hydroxyphenylacetic acid; 3-Oxoadipate; L-alanine-D-glutamate-meso-2,6-diaminoheptanedioate; 4-Hydroxybenzoate; L-Alanine; Chloride; L-alanine-D-glutamate-meso-2,6-diaminoheptanedioate-D-alanine; 4-Aminobutanoate; Acetaldehyde; Acetate; Choline; Phosphate; Adenosine; Inosine; Ammonium; Adenine; 2-Oxoglutarate; L-Malate; D-Alanine; Glycine; L-Serine; L-Threonine; L-Arginine; Cys-Gly; N-Acetyl-D-glucosamine(anhydrous)N-Acetylmuramic acid; Fe3+; L-Lysine; Ornithine; L-Aspartate; L-Phenylalanine; Arsenite; Arsenate; Potassium; L-Proline; Methanol; Butyrate (n-C4:0); Benzoate; Calcium; Citrate; Magnesium; Mn2+; Co2+; Zinc; Succinate; Formate; Oxalate; CO2; Coenzyme A; Cu2+; Cu+; O2; L-Glutamate; Cytidine; Deoxyadenosine; Deoxyinosine; Deoxycytidine; Deoxyguanosine; Dihydroxyacetone; D-Lactate; D-Serine; Deoxyuridine; Phosphoethanolamine KDO(2)-lipid (A); D-Galacturonate; Ethanolamine; Ethanol; H2; Fe2+; Enterochelin; Fe-enterobactin; D-Fructose; Fumarate; D-Glucose 1-phosphate; Sn-Glycero-3-phosphocholine; Sn-Glycero-3-phosphoethanolamine; Glycerophosphoglycerol; Sn-Glycero-3-phospho-1-inositol; Glycerophosphoserine; Galactitol; D-Gluconate; D-Glucuronate; Glycerol 3-phosphate; D-Glyceraldehyde; Glycine betaine; Glycerol 2-phosphate; Glycerol; 4-Amino-4-deoxy-L-arabinose modified core oligosaccharide lipid A (G. metallireducens, variant 1); Guanosine; Guanine; Hydrogen sulfide; L-Histidine; L-Homoserine; Hypoxanthine; L-Idonate; L-Isoleucine; Indole; Myo-Inositol; KDO(2)-lipid IV(A); L-alanine-L-glutamate; Lipoate; L-Lactate; L-Methionine; L methionine R oxide; Molybdate; NMN; Nitrite; Nitrate; Uridine; Oxaloacetate; Orotate; Phenylacetic acid; (R)-Pantothenate; Propionate (n-C3:0); L-Prolinylglycine; Putrescine; Pyruvate; Sulfate; Urate; L-Tryptophan; L-Tyrosine; L-Valine; Spermidine; Urea; D-Ribose; Salmochelin-S4-Fe-III; Salmochelin-S4; Shikimate; Sulfur; Thiamin; Thymidine; Thymine; Trimethylamine; Trimethylamine N-oxide; Toluene; Trehalose; Uracil; Xanthine; Xanthosine.

Boundary reactions, cytosol, leaves the system: 2-Octaprenyl-6-hydroxyphenol; P-Cresol; 5'-deoxyribose; Bis-molybdopterin guanine dinucleotide; Heme O; Lipoate (protein bound).